AGORA2 Bacillus firmus DS1, a genome-scale metabolic model of Bacillus firmus DS1: subsystems with one or two reactions

Methane metabolism
- formaldehyde + D-ribulose 5-phosphate(2-) <-> D-arabino-6-Phospho-hex-3-ulose in the cytosol. D-arabino-3-Hexulose 6-phosphate formaldehyde-lyase (EC 4.1.2.43), encoded by g.209412.CDS.4691.
- D-arabino-6-Phospho-hex-3-ulose <-> D-Fructose 6-phosphate in the cytosol. 6-phospho-3-hexuloisomerase (EC 5.3.1.27), encoded by g.209412.CDS.4503.

Others
- NG,NG-Dimethyl-L-arginine + H2O <-> L-citrulline + Dimethylamine in the cytosol. NG,NG-Dimethyl-L-arginine dimethylamidohydrolase (EC 3.5.3.18), encoded by g.209412.CDS.3303.
- H2O + Peptide-L-methionine + Oxidized thioredoxin <-> Peptide-L-methionine (R)-S-oxide + Reduced thioredoxin in the cytosol. Peptide-methionine thioredoxin-disulfide S-oxidoreductase, encoded by g.209412.CDS.3754.

tRNA Charging
- L-Glutamyl-tRNA(Glu) + H+ + NADPH -> L-Glutamate 1-semialdehyde + NADP+ + tRNA (Glu) in the cytosol. glutamyl-tRNA reductase (EC 1.2.1.70), encoded by g.209412.CDS.4432.
- ATP + L-glutamate + tRNA (Glu) -> AMP + L-Glutamyl-tRNA(Glu) + Diphosphate in the cytosol. Glutamyl-tRNA synthetase (EC 6.1.1.17), encoded by g.209412.CDS.4549.

Lipopolysaccharide biosynthesis
- D-Glycero-D-manno-heptose 1,7-bisphosphate + H2O -> D-Glycero-D-manno-heptose 1-phosphate + phosphate in the cytosol. D-glycero-D-manno-heptose 1,7-bisphosphate phosphatase (EC 3.1.3.82, 3.1.3.83), encoded by g.209412.CDS.622.
- CTP + 3-Deoxy-D-manno-2-octulosonate -> CMP-3-deoxy-D-manno-octulosonate + Diphosphate in the cytosol. 3-deoxy-manno-octulosonate cytidylyltransferase (EC 2.7.7.38), encoded by g.209412.CDS.932.

Miscellaneous
- CO2 + H2O <-> H+ + Bicarbonate in the cytosol. Carboxylic Acid Dissociation (EC 4.2.1.1), encoded by g.209412.CDS.3575.
- Hydrogen peroxide + methanol -> formaldehyde + 2 H2O in the cytosol. Peroxidase (Multiple Substrates) (EC 1.11.1.21, 1.11.1.6, 1.11.1.7), encoded by g.209412.CDS.4253 or g.209412.CDS.3889 or g.209412.CDS.423 or g.209412.CDS.2578 or g.209412.CDS.4469 or g.209412.CDS.203.

Squalene and cholesterol synthesis
- Isopentenyl diphosphate <-> Dimethylallyl diphosphate in the cytosol. Isopentenyl-Diphosphate D-Isomerase (EC 5.3.3.2), encoded by g.209412.CDS.2722.
- ATP + (R)-mevalonate -> (R)-5-phosphonatomevalonate(3-) + ADP + H+ in the cytosol. Mevalonate Kinase (ATP) Cytosol, encoded by g.209412.CDS.2714.

Taurine and hypotaurine metabolism
- L-cysteate(1-) + H+ -> CO2 + Taurine in the cytosol. 3-Sulfoalanine Carboxy-Lyase (EC 4.1.1.15, 4.1.1.29), encoded by g.209412.CDS.4845 or g.209412.CDS.1467.

Naphthalene degradation
- 2-Methylnaphthalene + Fumarate -> Naphthyl-2-methyl-succinic acid in the cytosol. Spore photoproduct lyase (EC 4.1.99.-), encoded by g.209412.CDS.2373.
- Naphthyl-2-methyl-succinic acid + Succinyl-CoA <-> Naphthyl-2-methyl-succinyl-CoA + Succinate in the cytosol. Acetyl-CoA:acetoacetyl-CoA transferase, alpha subunit (EC 2.8.3.8) (EC 2.8.3.-), encoded by g.209412.CDS.3395 and g.209412.CDS.3773.

Oxidative phosphorylation
- H2O + Diphosphate -> H+ + 2 phosphate in the cytosol. Inorganic Diphosphatase (EC 3.6.1.1), encoded by g.209412.CDS.1178 or g.209412.CDS.4792.

Vitamin A metabolism
- NAD+ + All-trans-Retinol <-> H+ + NADH + All-trans-Retinal in the cytosol. Retinol Dehydrogenase (All-Trans) (EC 1.1.1.1, 1.1.1.105), encoded by g.209412.CDS.1384 or g.209412.CDS.853 or g.209412.CDS.2827 or g.209412.CDS.2386.

Lipoate metabolism
- ATP + Lipoate <-> lipoyl-AMP(1-) + Diphosphate in the cytosol. RE1944 (EC 2.3.1.65), encoded by g.209412.CDS.110 or g.209412.CDS.1483 or g.209412.CDS.2024.

Carbon fixation in photosynthetic organisms
- H2O + Sedoheptulose 1,7-bisphosphate -> phosphate + Sedoheptulose 7-phosphate in the cytosol. Sedoheptulose 1,7-bisphosphate 1-phosphohydrolase, encoded by g.209412.CDS.2174 or g.209412.CDS.2080.

Biosynthesis of siderophore group nonribosomal peptides
- Isochorismate -> Pyruvate + Salicylic acid, o-Hydroxybenzoic acid in the cytosol. Isochorismate pyruvate-lyase (salicylate-forming) (EC 4.1.99.-), encoded by g.209412.CDS.2373.

Selenoamino acid metabolism
- ATP + H2O + Selenide -> AMP + phosphate + Selenophosphate in the cytosol. Selenophosphate Synthase (EC 2.7.9.3), encoded by g.209412.CDS.3436 or g.209412.CDS.3409.

Plant polysaccharide degradation
- H2O + Sucrose -> D-Fructose + D-glucose in the cytosol. sucrose hydrolyzing enzyme (EC 3.2.1.26), encoded by g.209412.CDS.3804 or g.209412.CDS.755 or g.209412.CDS.3321 or g.209412.CDS.3657.

Bile acid synthesis
- NAD+ + 5beta-cholestane-3alpha,7alpha,26-triol <-> H+ + NADH + 3alpha,7alpha-dihydroxy-5beta-cholestan-26-al in the cytosol. Alcohol Dehydrogenase Bile Acid Biosynthesis, encoded by g.209412.CDS.2386 or g.209412.CDS.2827 or g.209412.CDS.853 or g.209412.CDS.1384.